GDP-L-fucose biosynthesis I (from GDP-D-mannose)

Organism: Triticum spelta subsp. spelta
Source: Plant Reactome R-TSP-1119620

Inferred computationally, by protein orthology, from the curated rice pathway; names of forms and residue numbers follow that pathway's proteins.

Part of: Carbohydrate metabolism

Steps in order:

Reaction 1: GDP-mannose 4,6-dehydratase
Reaction: GDP-Man [cytosol] → H2O [cytosol] + GDP-4-dehydro-6-deoxy-D-mannose [cytoplasm]
Enzyme or catalyst: GDP-mannose 4,6-dehydratase [Golgi membrane], GDP-mannose 4,6-dehydratase activity (EC 4.2.1.47)
Where:
  GDP-Man = GDP-alpha-D-mannose(2-)
  GDP-4-dehydro-6-deoxy-D-mannose = GDP-4-dehydro-6-deoxy-alpha-D-mannose
  GDP-mannose 4,6-dehydratase = any of Homologues of UDP-glucuronate 4-epimerase (LOC_OS09G32670.1), Homologues of NAD dependent epimerase/dehydratase family domain containing protein (LOC_OS04G52730.1), Homologues of GDP-mannose 4,6 dehydratase 2 (LOC_OS06G04620.1), Homologues of UDP-glucuronate 4-epimerase (LOC_OS02G54890.1), Homologues of NAD dependent epimerase/dehydratase family protein (LOC_OS08G03570.1), Homologues of NAD dependent epimerase/dehydratase family domain containing protein (LOC_OS03G16980.1), Homologues of UDP-glucuronate 4-epimerase (LOC_OS03G14540.1), Homologues of NAD dependent epimerase/dehydratase family protein (LOC_OS06G08810.1), Homologues of UEL-1, Homologues of NAD dependent epimerase/dehydratase family domain containing protein (LOC_OS03G17000.1)
  Homologues of UDP-glucuronate 4-epimerase (LOC_OS09G32670.1) = any of TraesTSP5D01G311000, TraesTSP5A01G295100, TraesTSP5B01G306300
  Homologues of NAD dependent epimerase/dehydratase family domain containing protein (LOC_OS04G52730.1) = any of TraesTSP2A01G494000, TraesTSP2B01G523100, TraesTSP2D01G500900
  Homologues of GDP-mannose 4,6 dehydratase 2 (LOC_OS06G04620.1) = any of TraesTSP7D01G084000, TraesTSP7D01G084100, TraesTSP7A01G080900, TraesTSP7A01G081200, TraesTSP4A01G435700
  Homologues of UDP-glucuronate 4-epimerase (LOC_OS02G54890.1) = any of TraesTSP6A01G339900, TraesTSP6D01G357500, TraesTSP6B01G417300
  Homologues of NAD dependent epimerase/dehydratase family protein (LOC_OS08G03570.1) = any of TraesTSP7B01G225700, TraesTSP7A01G336200, TraesTSP7D01G340100
  Homologues of NAD dependent epimerase/dehydratase family domain containing protein (LOC_OS03G16980.1) = any of TraesTSP4D01G220700, TraesTSP4B01G220500, TraesTSP4A01G103000
  Homologues of UDP-glucuronate 4-epimerase (LOC_OS03G14540.1) = any of TraesTSP4B01G239200, TraesTSP4D01G238700, TraesTSP4A01G084000
  Homologues of NAD dependent epimerase/dehydratase family protein (LOC_OS06G08810.1) = any of TraesTSP7D01G173300, TraesTSP7B01G058300, TraesTSP7A01G162100
  Homologues of UEL-1 = any of TraesTSP5A01G305600, TraesTSP5B01G317000, TraesTSP5D01G321900
  Homologues of NAD dependent epimerase/dehydratase family domain containing protein (LOC_OS03G17000.1) = any of TraesTSP4A01G103100, TraesTSP4B01G220400, TraesTSP4D01G220600
Leads to: step 2

Reaction 2: GDP-L-fucose synthase
Reaction: NADPH [cytosol] + GDP-4-dehydro-6-deoxy-D-mannose [cytoplasm] → NADP+ [cytosol] + GDP-Fuc [cytosol]
Enzyme or catalyst: Homologues of synthase (LOC_OS06G44270.1) [cytosol], GDP-L-fucose synthase activity (EC 1.1.1.271)
Where:
  GDP-Fuc = GDP-L-fucose
  Homologues of synthase (LOC_OS06G44270.1) = any of TraesTSP7D01G538600, TraesTSP7A01G548200, TraesTSP7B01G441100

Members (35): TraesTSP2A01G494000, TraesTSP2B01G523100, TraesTSP2D01G500900, TraesTSP4A01G084000, TraesTSP4A01G103000, TraesTSP4A01G103100, TraesTSP4A01G435700, TraesTSP4B01G220400, TraesTSP4B01G220500, TraesTSP4B01G239200, TraesTSP4D01G220600, TraesTSP4D01G220700, TraesTSP4D01G238700, TraesTSP5A01G295100, TraesTSP5A01G305600, TraesTSP5B01G306300, TraesTSP5B01G317000, TraesTSP5D01G311000, TraesTSP5D01G321900, TraesTSP6A01G339900, TraesTSP6B01G417300, TraesTSP6D01G357500, TraesTSP7A01G080900, TraesTSP7A01G081200, TraesTSP7A01G162100, TraesTSP7A01G336200, TraesTSP7A01G548200, TraesTSP7B01G058300, TraesTSP7B01G225700, TraesTSP7B01G441100, TraesTSP7D01G084000, TraesTSP7D01G084100, TraesTSP7D01G173300, TraesTSP7D01G340100, TraesTSP7D01G538600